Pyridoxal 5'-phosphate salvage in Nocardia macrotermitis

Class: Cofactor metabolism. Proteins placed by automatic annotation (unreviewed entries).

Sub-pathway: pyridoxal 5'-phosphate from pyridoxine 5'-phosphate
Step 1 of 1: pyridoxal 5'-phosphate synthase (EC 1.4.3.5). Genes: pdxH (NRB20_23730, A0A7K0D0S0)
  pyridoxine 5'-phosphate + O2 = pyridoxal 5'-phosphate + H2O2 [RHEA:15149]
  pyridoxamine 5'-phosphate + O2 + H2O = pyridoxal 5'-phosphate + H2O2 + NH4(+) [RHEA:15817]
